Glycerophospholipid metabolism in Flavimobilis marinus

Class: Membrane lipid metabolism. Proteins placed by automatic annotation (unreviewed entries).

Member: glycerol-3-phosphate dehydrogenase [NAD(P)(+)] (EC 1.1.1.94); glycerol-3-phosphate dehydrogenase (NAD(+)) (EC 1.1.1.8). Genes: gpsA (SAMN04488035_1696, A0A1I2G4B5)
  sn-glycerol 3-phosphate + NAD(+) = dihydroxyacetone phosphate + NADH + H(+) [RHEA:11092]
  sn-glycerol 3-phosphate + NADP(+) = dihydroxyacetone phosphate + NADPH + H(+) [RHEA:11096]
